MapMan bin: Solute transport > carrier-mediated transport > APC superfamily > NCS-1 family > nucleobase cation transporter (PLUTO)
Species: Glycine max
Database: MapMan bin assignment (MapMan store resource 533)
Identifier: 24.2.3.2.1
Parent bin: Solute transport > carrier-mediated transport > APC superfamily > NCS-1 family

Genes assigned to this bin (2):
- LOC100500225 (nucleobase-cation symporter1 family protein)
- LOC100819871 (purine-uracil permease NCS1)
